UMP biosynthesis via de novo pathway in Streptomyces toyocaensis

Class: Pyrimidine metabolism. Proteins placed by automatic annotation (unreviewed entries).

Sub-pathway: (S)-dihydroorotate from bicarbonate
Step 1 of 3: carbamoyl-phosphate synthase (glutamine-hydrolyzing) (EC 6.3.5.5); glutaminase (EC 3.5.1.2). Genes: carA (BU52_21085, A0A081XNQ7)
  hydrogencarbonate + L-glutamine + 2 ATP + H2O = carbamoyl phosphate + L-glutamate + 2 ADP + phosphate + 2 H(+) [RHEA:18633]
  L-glutamine + H2O = L-glutamate + NH4(+) [RHEA:15889]
Step 1 of 3: carbamoyl-phosphate synthase (glutamine-hydrolyzing) (EC 6.3.5.5); carbamoyl-phosphate synthase (ammonia) (EC 6.3.4.16). Genes: carB (BU52_21090, A0A081XNQ8)
  hydrogencarbonate + L-glutamine + 2 ATP + H2O = carbamoyl phosphate + L-glutamate + 2 ADP + phosphate + 2 H(+) [RHEA:18633]
  hydrogencarbonate + NH4(+) + 2 ATP = carbamoyl phosphate + 2 ADP + phosphate + 2 H(+) [RHEA:18029]
Step 2 of 3: aspartate carbamoyltransferase (EC 2.1.3.2). Genes: pyrB (BU52_21070, A0A081XNQ4)
  carbamoyl phosphate + L-aspartate = N-carbamoyl-L-aspartate + phosphate + H(+) [RHEA:20013]
Step 3 of 3: dihydroorotase (EC 3.5.2.3). Genes: pyrC (BU52_21075, A0A081XNQ5)
  (S)-dihydroorotate + H2O = N-carbamoyl-L-aspartate + H(+) [RHEA:24296]

Sub-pathway: orotate from (S)-dihydroorotate (quinone route)
Step 1 of 1: dihydroorotate dehydrogenase (quinone) (EC 1.3.5.2). Genes: pyrD (BU52_21095, A0A081XNQ9)
  (S)-dihydroorotate + a quinone = orotate + a quinol [RHEA:30187]

Sub-pathway: UMP from orotate
Step 1 of 2: orotate phosphoribosyltransferase (EC 2.4.2.10). Genes: pyrE (BU52_14745, A0A081XS01)
  orotidine 5'-phosphate + diphosphate = orotate + 5-phospho-alpha-D-ribose 1-diphosphate [RHEA:10380]
Step 2 of 2: orotidine-5'-phosphate decarboxylase (EC 4.1.1.23). Genes: pyrF (BU52_21100, A0A081XNR0)
  orotidine 5'-phosphate + H(+) = UMP + CO2 [RHEA:11596]
